Pathway: Apoptosis - Oxyura jamaicensis (ruddy duck)
KEGG pathway oja04210
Organism: Oxyura jamaicensis (ruddy duck) (Eukaryotes > Animals > Birds > Anseriformes)
Genes are placed on KEGG's reference pathway by orthology. The organism may not use every step.
Only part of this genome's gene assignments is listed here.
Class: Cellular Processes > Cell growth and death

Apoptosis is a genetically programmed process for the elimination of damaged or redundant cells by activation of caspases (aspartate-specific cysteine proteases). The onset of apoptosis is controlled by numerous interrelating processes. The 'extrinsic' pathway involves stimulation of members of the tumor necrosis factor (TNF) receptor subfamily, such as TNFRI, CD95/Fas or TRAILR (death receptors), located at the cell surface, by their specific ligands, such as TNF-alpha, FasL or TRAIL, respectively. The 'intrinsic' pathway is activated mainly by non-receptor stimuli, such as DNA damage, ER stress, metabolic stress, UV radiation or growth-factor deprivation. The central event in the 'intrinsic' pathway is the mitochondrial outer membrane permeabilization (MOMP), which leads to the release of cytochrome c. These two pathways converge at the level of effector caspases, such as caspase-3 and caspase-7. The third major pathway is initiated by the constituents of cytotoxic granules (e.g. Perforin and Granzyme B) that are released by CTLs (cytotoxic T-cells) and NK (natural killer) cells. Granzyme B, similarly to the caspases, cleaves its substrates after aspartic acid residues, suggesting that this protease has the ability to activate members of the caspase family directly. It is the balance between the pro-apoptotic and anti-apoptotic signals that eventually determines whether cells will undergo apoptosis, survive or proliferate. TNF family of ligands activates anti-apoptotic or cell-survival signals as well as apoptotic signals. NGF and Interleukin-3 promotes the survival, proliferation and differentiation of neurons or hematopoietic cells, respectively. Withdrawal of these growth factors leads to cell death, as described above.

## Interactions and regulation (reference wiring, genes placed by orthology)
- FASLG activates FAS.
- FAS activates FADD.
- FADD activates CASP8/118170095 [CASP8] and 118170090 [CASP10].
- 118170090 [CASP10] activates BID.
- CASP8/118170095 [CASP8] activates CASP6, CASP3, CASP7 and BID.
- CASP6 inhibits ACTG1/ACTB/118171893 [ACTB_G1].
- CASP7 inhibits PARP1/PARP4/PARP3 and ACTG1/ACTB/118171893 [ACTB_G1].
- CASP3 inhibits SPTAN1, PARP1/PARP4/PARP3, DFFA and ACTG1/ACTB/118171893 [ACTB_G1].
- CFLAR inhibits CASP8/118170095 [CASP8] and 118170090 [CASP10].
- The complex of TRAF2 + ERN1/118157929 [ERN1] activates MAP3K5.
- MAP3K5 activates MAPK10/MAPK8/MAPK9 by phosphorylation.
- MAPK10/MAPK8/MAPK9 inhibits BCL2L1 and BCL2 by phosphorylation.
- MAPK10/MAPK8/MAPK9 activates BID.
- MAPK10/MAPK8/MAPK9 activates JUN and FOS by phosphorylation.
- BCL2 inhibits BAK1.
- BCL2L1 inhibits BAK1.
- FOS induces expression of FAS and FASLG.
- JUN induces expression of FAS and FASLG.
- Calcium cation activates CAPN1/CAPN11/CAPN2.
- 118160201 [TNFRSF1A] activates the complex of FADD + TRADD and the complex of TRAF2 + TRADD.
- The complex of FADD + TRADD activates CASP8/118170095 [CASP8] and 118170090 [CASP10].
- TRAF2 activates DAB2IP and MAP3K14.
- DAB2IP activates MAP3K5.
- MAP3K14 activates CHUK/IKBKB by phosphorylation.
- CHUK/IKBKB phosphorylates NFKBIA.
- NFKBIA dissociates from NFKB1.
- NFKB1 induces expression of PTPN13, CFLAR, XIAP/118167957 [BIRC2_3], GADD45G, TRAF1/TRAF2 and BCL2L1.
- ATF4 induces expression of DDIT3.
- DDIT3 indirectly inhibits BCL2L1 and BCL2.
- The complex of CASP2 + PIDD1 activates BID.
- CTSB group (CTSB, CTSC, CTSH, CTSK, CTSL, CTSS, CTSZ, 118179116 [CTSL]) inhibits BCL2L1, BCL2 and XIAP/118167957 [BIRC2_3].
- CTSB group activates BID.
- XIAP/118167957 [BIRC2_3] inhibits CASP9, CASP3 and CASP7.
- CASP9 inhibits PARP1/PARP4/PARP3.
- CASP9 activates CASP6, CASP3 and CASP7.
- DIABLO inhibits XIAP/118167957 [BIRC2_3].
- HTRA2 inhibits XIAP/118167957 [BIRC2_3].
- PMAIP1 inhibits BCL2 and BCL2L1.
- 118169798 [CYC] activates CASP9.
- 118169798 [CYC] binds APAF1.
- APAF1 activates CASP9.
- NGF activates NTRK1.
- NTRK1 indirectly activates PIK3CA group (PIK3CA, PIK3CB, PIK3CD, PIK3R1, PIK3R2, 118170375 [PIK3R1_2_3]) and HRAS/KRAS/NRAS.
- HRAS/KRAS/NRAS activates RAF1.
- RAF1 activates MAP2K1/MAP2K2 by phosphorylation.
- MAP2K1/MAP2K2 activates MAPK1 by phosphorylation.
- MAPK1 indirectly induces expression of BCL2.
- PIK3CA group activates Phosphatidylinositol-3,4,5-trisphosphate.
- Phosphatidylinositol-3,4,5-trisphosphate activates PDPK1.

## Genes
- PIK3CA (118171193): phosphatidylinositol-4,5-bisphosphate 3-kinase catalytic subunit alpha/beta/delta [K00922; EC 2.7.1.153]
- PIK3CB (118171404): phosphatidylinositol-4,5-bisphosphate 3-kinase catalytic subunit alpha/beta/delta [K00922; EC 2.7.1.153]
- PIK3CD (118177018): phosphatidylinositol-4,5-bisphosphate 3-kinase catalytic subunit alpha/beta/delta [K00922; EC 2.7.1.153]
- CTSC (118168671): cathepsin C [K01275; EC 3.4.14.1]
- CTSB (118163738): cathepsin B [K01363; EC 3.4.22.1]
- CTSL (118156316): cathepsin L [K01365; EC 3.4.22.15]
- 118179116: cathepsin L [K01365; EC 3.4.22.15]
- CTSH (118172123): cathepsin H [K01366; EC 3.4.22.16]
- CAPN1 (118158801): calpain-1 [K01367; EC 3.4.22.52]
- CAPN11 (118165334): calpain-1 [K01367; EC 3.4.22.52]
- CTSS (118178283): cathepsin S [K01368; EC 3.4.22.27]
- CTSK (118178236): cathepsin K [K01371; EC 3.4.22.38]
- APAF1 (118172547): apoptotic protease-activating factor [K02084]
- BCL2 (118162203): apoptosis regulator Bcl-2 [K02161]
- CASP2 (118158966): caspase 2 [K02186; EC 3.4.22.55]
- CASP3 (118165640): caspase 3 [K02187; EC 3.4.22.56]
- DFFA (118177182): DNA fragmentation factor, 45 kD, alpha subunit [K02310]
- FADD (118168508): FAS-associated death domain protein [K02373]
- PTPN13 (118166313): tyrosine-protein phosphatase non-receptor type 13 [K02374]
- NFKB1 (118167101): nuclear factor NF-kappa-B p105 subunit [K02580]
- NGF (118178628): nerve growth factor, beta [K02582]
- PIK3R1 (118155673): phosphoinositide-3-kinase regulatory subunit alpha/beta/delta [K02649]
- 118170375: phosphoinositide-3-kinase regulatory subunit alpha/beta/delta [K02649]
- PIK3R2 (118179019): phosphoinositide-3-kinase regulatory subunit alpha/beta/delta [K02649]
- HRAS (118168008): GTPase HRas [K02833]
- 118160201: tumor necrosis factor receptor superfamily member 1A [K03158]
- TRADD (118172490): tumor necrosis factor receptor type 1-associated DEATH domain protein [K03171]
- TRAF1 (118175556): TNF receptor-associated factor 1 [K03172]
- TRAF2 (118175399): TNF receptor-associated factor 2 [K03173; EC 2.3.2.27]
- NTRK1 (118158300): neurotrophic tyrosine kinase receptor type 1 [K03176; EC 2.7.10.1]
- CAPN2 (118163604): calpain-2 [K03853; EC 3.4.22.53]
- RAF1 (118173461): RAF proto-oncogene serine/threonine-protein kinase [K04366; EC 2.7.11.1]
- MAP2K1 (118172413): mitogen-activated protein kinase kinase 1 [K04368; EC 2.7.12.2]
- MAP2K2 (118155422): mitogen-activated protein kinase kinase 2 [K04369; EC 2.7.12.2]
- MAPK1 (118174807): mitogen-activated protein kinase 1/3 [K04371; EC 2.7.11.24]
- ATF4 (118173885): cyclic AMP-dependent transcription factor ATF-4 [K04374]
- FOS (118168349): proto-oncogene protein c-fos [K04379]
- FASLG (118170692): tumor necrosis factor ligand superfamily member 6 [K04389]
- FAS (118168982): tumor necrosis factor receptor superfamily member 6 [K04390]
- CASP6 (118166268): caspase 6 [K04396; EC 3.4.22.59]
- CASP7 (118169288): caspase 7 [K04397; EC 3.4.22.60]
- CASP8 (118170094): caspase 8 [K04398; EC 3.4.22.61]
- 118170095: caspase 8 [K04398; EC 3.4.22.61]
- CASP9 (118177088): caspase 9 [K04399; EC 3.4.22.62]
- 118170090: caspase 10 [K04400; EC 3.4.22.63]
- GADD45G (118156590): growth arrest and DNA-damage-inducible protein [K04402]
- MAP3K5 (118163943): mitogen-activated protein kinase kinase kinase 5 [K04426; EC 2.7.11.25]
- MAPK10 (118166315): mitogen-activated protein kinase 8/9/10 (c-Jun N-terminal kinase) [K04440; EC 2.7.11.24]
- MAPK8 (118169201): mitogen-activated protein kinase 8/9/10 (c-Jun N-terminal kinase) [K04440; EC 2.7.11.24]
- MAPK9 (118173608): mitogen-activated protein kinase 8/9/10 (c-Jun N-terminal kinase) [K04440; EC 2.7.11.24]
- JUN (118170843): transcription factor AP-1 [K04448]
- DDIT3 (118155606): DNA damage-inducible transcript 3 [K04452]
- MAP3K14 (118178891): mitogen-activated protein kinase kinase kinase 14 [K04466; EC 2.7.11.25]
- CHUK (118168984): inhibitor of nuclear factor kappa-B kinase subunit alpha [K04467; EC 2.7.11.10]
- BCL2L1 (118176798): Bcl-2-like 1 (apoptosis regulator Bcl-X) [K04570]
- TNFSF10 (118171528): tumor necrosis factor ligand superfamily member 10 [K04721]
- CFLAR (118170093): CASP8 and FADD-like apoptosis regulator [K04724]
- XIAP (118166255): E3 ubiquitin-protein ligase XIAP [K04725; EC 2.3.2.27]
- BID (118178134): BH3 interacting domain death agonist [K04726]
- AIFM1 (118166203): apoptosis-inducing factor 1 [K04727; EC 1.-.-.-]
- ATM (118167600): serine-protein kinase ATM [K04728; EC 2.7.11.1]
- NFKBIA (118168341): NF-kappa-B inhibitor alpha [K04734]
- ITPR1 (118173073): inositol 1,4,5-triphosphate receptor type 1 [K04958]
- ITPR2 (118163971): inositol 1,4,5-triphosphate receptor type 2 [K04959]
- ACTG1 (118158080): actin beta/gamma 1 [K05692]
- 118171893: actin beta/gamma 1 [K05692]
- ACTB (118174237): actin beta/gamma 1 [K05692]
- SPTAN1 (118175494): spectrin alpha, non-erythrocytic (fodrin) [K06114]
- PDPK1 (118174146): 3-phosphoinositide dependent protein kinase-1 [K06276; EC 2.7.11.1]
- IKBKB (118177533): inhibitor of nuclear factor kappa-B kinase subunit beta [K07209; EC 2.7.11.10]
- 118157612: tubulin alpha-5 chain [K07374]
- 118178143: tubulin alpha-2 chain [K07374]
- KRAS (118156741): GTPase KRas [K07827]
- NRAS (118178371): GTPase NRas [K07828]
- CTSZ (118176621): cathepsin X [K08568; EC 3.4.18.1]
- HTRA2 (118166722): HtrA serine peptidase 2 [K08669; EC 3.4.21.108]
- 118169798: cytochrome c, somatic-like [K08738]
- 118157929: serine/threonine-protein kinase/endoribonuclease IRE1 [K08852; EC 2.7.11.1, 3.1.26.-]
- ERN1 (118175651): serine/threonine-protein kinase/endoribonuclease IRE1 [K08852; EC 2.7.11.1, 3.1.26.-]
- EIF2AK3 (118166250): eukaryotic translation initiation factor 2-alpha kinase 3 [K08860; EC 2.7.11.1]
- PIDD1 (118167908): leucine-rich repeats and death domain-containing protein [K10130]
- PMAIP1 (118155734): phorbol-12-myristate-13-acetate-induced protein 1 [K10131]
- DIABLO (118175000): diablo [K10522]
- PARP4 (118167360): protein mono-ADP-ribosyltransferase 3/4 [K10798; EC 2.4.2.-]
- PARP3 (118173540): protein mono-ADP-ribosyltransferase 3/4 [K10798; EC 2.4.2.-]
- BAK1 (118178520): Bcl-2 homologous antagonist/killer [K14021]
- 118167957: baculoviral IAP repeat-containing protein 2/3 [K16060]
- DAB2IP (118175259): disabled homolog 2-interacting protein [K19901]
- PARP1 (118164117): poly [ADP-ribose] polymerase 1 [K24070; EC 2.4.2.30]
